EMBL GEMs Trabulsiella odontotermitis TbO2 3: Lipopolysaccharide Biosynthesis / Recycling
Organism: Trabulsiella odontotermitis TbO2 3
61 reactions and 51 genes.
The model file names no subsystems; reactions are grouped by the subsystem or pathway that their identifiers have in BiGG, VMH, KEGG or MetaCyc, so a group may be only a fragment of its pathway.

reaction | equation | compartment | EC | gene rule | PMID
Enterobacterial common antigen transferase (flippase, cytoplasm to periplasm) | Undecaprenyl-diphospho N-acetylglucosamine-N-acetylmannosaminuronate-N-acetamido-4,6-dideoxy-D-galactose [cytosol] => Undecaprenyl-diphospho N-acetylglucosamine-N-acetylmannosaminuronate-N-acetamido-4,6-dideoxy-D-galactose [periplasm] | several | - | WP_054180289.1 or WP_054180993.1 | -
Enterobacterial common antigen polymerase (periplasm) | 2 Undecaprenyl-diphospho N-acetylglucosamine-N-acetylmannosaminuronate-N-acetamido-4,6-dideoxy-D-galactose => (enterobacterial common antigen)x2 undecaprenyl-diphosphate + H+ + Undecaprenyl diphosphate | periplasm | - | WP_049847164.1 and WP_054180995.1 | -
Enterobacterial common antigen polymerase (periplasm) | (enterobacterial common antigen)x2 undecaprenyl-diphosphate + Undecaprenyl-diphospho N-acetylglucosamine-N-acetylmannosaminuronate-N-acetamido-4,6-dideoxy-D-galactose => (enterobacterial common antigen)x3 undecaprenyl-diphosphate + H+ + Undecaprenyl diphosphate | periplasm | - | WP_049847164.1 and WP_054180995.1 | -
Enterobacterial common antigen polymerase (periplasm) | (enterobacterial common antigen)x3 undecaprenyl-diphosphate + Undecaprenyl-diphospho N-acetylglucosamine-N-acetylmannosaminuronate-N-acetamido-4,6-dideoxy-D-galactose => (enterobacterial common antigen)x4 undecaprenyl-diphosphate + H+ + Undecaprenyl diphosphate | periplasm | - | WP_049847164.1 and WP_054180995.1 | -
Enterobacterial common antigen (x4) O-antigen ligase (periplasm) | Core oligosaccharide lipid A + (enterobacterial common antigen)x4 undecaprenyl-diphosphate => (enterobacterial common antigen)x4 core oligosaccharide lipid A + H+ + Undecaprenyl diphosphate | periplasm | - | WP_054178034.1 | -
Enterobacterial common antigen (x4) core oligosaccharide lipid A transport via ABC system (periplasm to extracellular) | ATP [cytosol] + H2O [cytosol] + (enterobacterial common antigen)x4 core oligosaccharide lipid A [periplasm] => ADP [cytosol] + H+ [cytosol] + Phosphate [cytosol] + (enterobacterial common antigen)x4 core oligosaccharide lipid A [extracellular space] | several | - | WP_054178165.1 and WP_054178166.1 and WP_054179021.1 and WP_054179022.1 and WP_054179023.1 | -
Lipid A core kinase (periplasm) | Core oligosaccharide lipid A + Undecaprenyl diphosphate => Core oligosaccharide lipid A diphosphate + Undecaprenyl phosphate | periplasm | - | WP_054179353.1 | -
Core oligosaccharide lipid A diphosphate transport via ABC system (periplasm to extracellular) | ATP [cytosol] + H2O [cytosol] + Core oligosaccharide lipid A diphosphate [periplasm] => ADP [cytosol] + H+ [cytosol] + Phosphate [cytosol] + Core oligosaccharide lipid A diphosphate [extracellular space] | several | - | WP_054178165.1 and WP_054178166.1 and WP_054179021.1 and WP_054179022.1 and WP_054179023.1 | -
Undecaprenyl phosphate transport (cytoplasm to periplasm) | Undecaprenyl phosphate [periplasm] => Undecaprenyl phosphate [cytosol] | several | - | - | -
Undecaprenyl phosphate-L-Ara4FN transferase | Undecaprenyl phosphate + Uridine 5''-diphospho-{beta}-4-deoxy-4-formamido-L-arabinose => Undecaprenyl phosphate-4-amino-4-formyl-L-arabinose + UDP | cytosol | - | WP_054177939.1 | -
Undecaprenyl phosphate-L-Ara4FN formylase | H2O + Undecaprenyl phosphate-4-amino-4-formyl-L-arabinose => Formate + Undecaprenyl phosphate-4-amino-4-deoxy-L-arabinose | cytosol | - | WP_054177937.1 | -
Transport (cytoplasm to periplasm) | Undecaprenyl phosphate-4-amino-4-deoxy-L-arabinose [cytosol] => Undecaprenyl phosphate-4-amino-4-deoxy-L-arabinose [periplasm] | several | - | WP_054177934.1 and WP_054177935.1 | -
4-amino-4-deoxy-L-arabinotransferase (LPS lipid A modification, periplasmic face of membrane)) | Core oligosaccharide lipid A + Undecaprenyl phosphate-4-amino-4-deoxy-L-arabinose => 4-Amino-4-deoxy-L-arabinose modified core oligosaccharide lipid A + Undecaprenyl phosphate | periplasm | - | WP_054177936.1 | -
Arabinose modified core oligosaccharide lipid A transport via ABC system (periplasm to extracellular) | ATP [cytosol] + H2O [cytosol] + 4-Amino-4-deoxy-L-arabinose modified core oligosaccharide lipid A [periplasm] => ADP [cytosol] + H+ [cytosol] + Phosphate [cytosol] + 4-Amino-4-deoxy-L-arabinose modified core oligosaccharide lipid A [extracellular space] | several | - | WP_054178165.1 and WP_054178166.1 and WP_054179021.1 and WP_054179022.1 and WP_054179023.1 | -
KDO(2)-lipid IV A transport via ABC system (periplasm to extracellular) | ATP [cytosol] + H2O [cytosol] + KDO(2)-lipid IV(A) [periplasm] => ADP [cytosol] + H+ [cytosol] + Phosphate [cytosol] + KDO(2)-lipid IV(A) [extracellular space] | several | - | WP_054178165.1 and WP_054178166.1 and WP_054179021.1 and WP_054179022.1 and WP_054179023.1 | -
3-deoxy -D-manno-octulosonic -acid 8-phosphate synthase | D-Arabinose 5-phosphate + H2O + Phosphoenolpyruvate => 3-Deoxy-D-manno-octulosonate 8-phosphate + Phosphate | cytosol | 2.5.1.55 | WP_054180855.1 | -
3-deoxy-manno-octulosonate-8-phosphatase | H2O + 3-Deoxy-D-manno-octulosonate 8-phosphate => 3-Deoxy-D-manno-2-octulosonate + Phosphate | cytosol | 3.1.3.45 | WP_054179020.1 | -
3-deoxy-manno-octulosonate cytidylyltransferase | CTP + 3-Deoxy-D-manno-2-octulosonate => CMP-3-deoxy-D-manno-octulosonate + Diphosphate | cytosol | 2.7.7.38 | WP_054179133.1 | -
3-deoxy-D-manno-octulosonic acid transferase | CMP-3-deoxy-D-manno-octulosonate + 2,3,2'3'-Tetrakis(beta-hydroxymyristoyl)-D-glucosaminyl-1,6-beta-D-glucosamine 1,4'-bisphosphate => CMP + H+ + KDO-lipid IV(A) | cytosol | 2.4.99.12 | WP_054178040.1 | -
3-deoxy-D-manno-octulosonic acid transferase | CMP-3-deoxy-D-manno-octulosonate + KDO-lipid IV(A) => CMP + H+ + KDO(2)-lipid IV(A) | cytosol | 2.4.99.13 | WP_054178040.1 | -
Endotoxin Synthesis (lauroyl transferase) | Dodecanoyl-ACP (n-C12:0ACP) + KDO(2)-lipid IV(A) => Acyl carrier protein + KDO(2)-lipid IV(A) with laurate | cytosol | 2.3.1.241 | WP_054178708.1 | -
UDP-N-acetylglucosamine acyltransferase | (R)-3-Hydroxytetradecanoyl-[acyl-carrier protein] + UDP-N-acetyl-D-glucosamine <=> Acyl carrier protein + UDP-3-O-(3-hydroxytetradecanoyl)-N-acetylglucosamine | cytosol | 2.3.1.129 | WP_054178430.1 or (WP_000103754.1 and WP_054178430.1) | -
UDP-3-O-acetylglucosamine deacetylase | H2O + UDP-3-O-(3-hydroxytetradecanoyl)-N-acetylglucosamine => Acetate + UDP-3-O-(3-hydroxytetradecanoyl)-D-glucosamine | cytosol | 3.5.1.108 | WP_054178364.1 | -
UDP-3-O-(3-hydroxymyristoyl)glucosamine acyltransferase | (R)-3-Hydroxytetradecanoyl-[acyl-carrier protein] + UDP-3-O-(3-hydroxytetradecanoyl)-D-glucosamine => Acyl carrier protein + H+ + UDP-2,3-bis(3-hydroxytetradecanoyl)glucosamine | cytosol | 2.3.1.191 | WP_038155524.1 | -
Lipid A disaccaride synthase | 2,3-Bis(3-hydroxytetradecanoyl)-beta-D-glucosaminyl 1-phosphate + UDP-2,3-bis(3-hydroxytetradecanoyl)glucosamine => H+ + Lipid A Disaccharide + UDP | cytosol | 2.4.1.182 | WP_054178431.1 | -
Tetraacyldisaccharide 4'kinase | ATP + Lipid A Disaccharide => ADP + H+ + 2,3,2'3'-Tetrakis(beta-hydroxymyristoyl)-D-glucosaminyl-1,6-beta-D-glucosamine 1,4'-bisphosphate | cytosol | 2.7.1.130 | WP_054179136.1 | -
UDP-sugar hydrolase | H2O + UDP-2,3-bis(3-hydroxytetradecanoyl)glucosamine => 2 H+ + 2,3-Bis(3-hydroxytetradecanoyl)-beta-D-glucosaminyl 1-phosphate + UMP | cytosol | 3.6.1.54 | WP_054180397.1 or WP_054180414.1 | -
Endotoxin Synthesis (myristoyl transferase) | KDO(2)-lipid IV(A) with laurate + Myristoyl-ACP (n-C14:0ACP) => Acyl carrier protein + KDO(2)-lipid (A) | cytosol | 2.3.1.243 | WP_054180653.1 | -
Heptosyltransferase I (LPS core synthesis) | ADP-L-glycero-D-manno-heptose + KDO(2)-lipid (A) => ADP + H+ + Heptosyl-kdo2-lipidA | cytosol | 2.4 | WP_054178031.1 | -
Heptosyltransferase II (LPS core synthesis) | ADP-L-glycero-D-manno-heptose + Heptosyl-kdo2-lipidA => ADP + H+ + Heptosyl-heptosyl-kdo2-lipidA | cytosol | 2 | WP_054178030.1 | -
LPS heptose kinase I (LPS core synthesis) | ATP + Heptosyl-heptosyl-kdo2-lipidA => ADP + H+ + Phospho-heptosyl-heptosyl-kdo2-lipidA | cytosol | - | - | -
Heptosyltransferase III (LPS core synthesis) | ADP-L-glycero-D-manno-heptose + Phospho-heptosyl-heptosyl-kdo2-lipidA => ADP + H+ + Heptosyl-phospho-heptosyl-heptosyl-kdo2-lipidA | cytosol | - | WP_081005593.1 | -
LPS heptose kinase II (LPS core synthesis) | ATP + Heptosyl-phospho-heptosyl-heptosyl-kdo2-lipidA => ADP + H+ + Phospho-heptosyl-phospho-heptosyl-heptosyl-kdo2-lipidA | cytosol | - | - | -
3-deoxy-D-manno-octulosonic acid transferase III (LPS core biosynthesis) | CMP-3-deoxy-D-manno-octulosonate + Phospho-heptosyl-phospho-heptosyl-heptosyl-kdo2-lipidA => CMP + H+ + Kdo-phospho-heptosyl-phospho-heptosyl-heptosyl-kdo2-lipidA | cytosol | - | - | -
Rhamnosyltransferase I (LPS core biosynthesis) | DTDP-L-rhamnose + Kdo-phospho-heptosyl-phospho-heptosyl-heptosyl-kdo2-lipidA => DTDP + H+ + Inner core oligosaccharide lipid A (E coli) | cytosol | - | - | -
Glucosyltransferase I (LPS core synthesis) | Inner core oligosaccharide lipid A (E coli) + UDPglucose => Glucosyl-inner core oligosaccharide lipid A + H+ + UDP | cytosol | - | WP_054178037.1 | -
Galactosyltransferase I (LPS core synthesis) | Glucosyl-inner core oligosaccharide lipid A + UDPglucose => Galactosyl-glucosyl-inner core oligosaccharide lipid A + H+ + UDP | cytosol | - | WP_081005594.1 | -
Glucosyltransferase II (LPS core synthesis) | Galactosyl-glucosyl-inner core oligosaccharide lipid A + UDPglucose => Glucosyl-galactosyl-glucosyl-inner core oligosaccharide lipid A + H+ + UDP | cytosol | - | - | -
Glucosyltransferase III (LPS core synthesis) | Glucosyl-galactosyl-glucosyl-inner core oligosaccharide lipid A + UDPglucose => Glucosyl-glucosyl-galactosyl-glucosyl-inner core oligosaccharide lipid A + H+ + UDP | cytosol | - | - | -
Heptosyltransferase IV (LPS core synthesis) | ADP-L-glycero-D-manno-heptose + Glucosyl-glucosyl-galactosyl-glucosyl-inner core oligosaccharide lipid A => ADP + Core oligosaccharide lipid A + H+ | cytosol | 2.4.1.56 | WP_054180598.1 | -
Core oligosaccharide lipid A transport via ABC system (periplasm) | ATP [cytosol] + Core oligosaccharide lipid A [cytosol] + H2O [cytosol] => ADP [cytosol] + H+ [cytosol] + Phosphate [cytosol] + Core oligosaccharide lipid A [periplasm] | several | - | WP_054179137.1 | -
Core oligosaccharide lipid A transport via ABC system (periplasm to extracellular) | ATP [cytosol] + H2O [cytosol] + Core oligosaccharide lipid A [periplasm] => ADP [cytosol] + H+ [cytosol] + Phosphate [cytosol] + Core oligosaccharide lipid A [extracellular space] | several | - | WP_054178165.1 and WP_054178166.1 and WP_054179021.1 and WP_054179022.1 and WP_054179023.1 | -
Core oligosaccharide lipid A:hexadecanoate transferase (n-C16:0) (extracellular membrane) | Core oligosaccharide lipid A + H+ + Hexadecanoate (n-C16:0) => H2O + Hepta-acylated core oligosaccharide lipid A (E. coli) | extracellular space | - | WP_081005596.1 | -
Lipid A transport via ABC system (periplasm) | ATP [cytosol] + H2O [cytosol] + KDO(2)-lipid (A) [cytosol] => ADP [cytosol] + H+ [cytosol] + Phosphate [cytosol] + KDO(2)-lipid (A) [periplasm] | several | - | WP_054179137.1 or WP_054180454.1 | -
Lipid A transport via ABC system (periplasm to extracellular) | ATP [cytosol] + H2O [cytosol] + KDO(2)-lipid (A) [periplasm] => ADP [cytosol] + H+ [cytosol] + Phosphate [cytosol] + KDO(2)-lipid (A) [extracellular space] | several | - | WP_054178165.1 and WP_054178166.1 and WP_054179021.1 and WP_054179022.1 and WP_054179023.1 | -
Lipid A:hexadecanoate transferase (n-C16:0) (extracellular membrane) | H+ + Hexadecanoate (n-C16:0) + KDO(2)-lipid (A) => H2O + Hepta-acylated KDO(2)-lipid (A) | extracellular space | - | WP_081005596.1 | -
Phosphoethanolamine transferase (c-C16:1) | KDO(2)-lipid (A) + Phosphatidylethanolamine (dihexadec-9enoyl, n-C16:1) => 1,2-Diacyl-sn-glycerol (dihexadec-9-enoyl, n-C16:1) + Phosphoethanolamine KDO(2)-lipid (A) | periplasm | - | WP_054177975.1 | -
Phosphoethanolamine lipid A transport via ABC system (periplasm to extracellular) | ATP [cytosol] + H2O [cytosol] + Phosphoethanolamine KDO(2)-lipid (A) [periplasm] => ADP [cytosol] + H+ [cytosol] + Phosphate [cytosol] + Phosphoethanolamine KDO(2)-lipid (A) [extracellular space] | several | - | WP_054178165.1 and WP_054178166.1 and WP_054179021.1 and WP_054179022.1 and WP_054179023.1 | -
Phosphoethanolamine transferase (c-C16:1) | KDO(2)-lipid (A) + Phosphatidylethanolamine (dioctadec-11-enoyl, n-C18:1) => 1,2-Diacyl-sn-glycerol (dioctadec-11-enoyl, n-C18:1) + Phosphoethanolamine KDO(2)-lipid (A) | periplasm | - | WP_054177975.1 | -
Endotoxin Synthesis (palmitoleoyl ACP) | Cis-hexadec-9-enoyl-[acyl-carrier protein] (n-C16:1) + KDO(2)-lipid IV(A) => Acyl carrier protein + KDO(2)-lipid IV(A) with palmitoleoyl | cytosol | - | WP_054180634.1 | -
Endotoxin Synthesis (myristoyl transferase) | KDO(2)-lipid IV(A) with palmitoleoyl + Myristoyl-ACP (n-C14:0ACP) => Acyl carrier protein + Cold adapted KDO(2)-lipid (A) | cytosol | - | WP_054180653.1 | -
Lipid (cold) A transport via ABC system (periplasm) | ATP [cytosol] + H2O [cytosol] + Cold adapted KDO(2)-lipid (A) [cytosol] => ADP [cytosol] + H+ [cytosol] + Phosphate [cytosol] + Cold adapted KDO(2)-lipid (A) [periplasm] | several | - | WP_054179137.1 | -
Cold lipid A transport via ABC system (periplasm to extracellular) | ATP [cytosol] + H2O [cytosol] + Cold adapted KDO(2)-lipid (A) [periplasm] => ADP [cytosol] + H+ [cytosol] + Phosphate [cytosol] + Cold adapted KDO(2)-lipid (A) [extracellular space] | several | - | WP_054178165.1 and WP_054178166.1 and WP_054179021.1 and WP_054179022.1 and WP_054179023.1 | -
Sedoheptulose 7-phosphate isomerase | Sedoheptulose 7-phosphate => D-Glycero-D-manno-heptose 7-phosphate | cytosol | 5.3.1.28 | WP_038155472.1 or WP_049857052.1 or WP_054179595.1 | -
D-glycero-D-manno-heptose 7-phosphate kinase | ATP + D-Glycero-D-manno-heptose 7-phosphate => ADP + D-Glycero-D-manno-heptose 1,7-bisphosphate + H+ | cytosol | - | WP_038161804.1 or WP_054178877.1 | -
D-glycero-D-manno-heptose 1,7-bisphosphate phosphatase | D-Glycero-D-manno-heptose 1,7-bisphosphate + H2O => D-Glycero-D-manno-heptose 1-phosphate + Phosphate | cytosol | - | WP_054178447.1 | -
D-glycero-D-manno-hepose 1-phosphate adenyltransferase | ATP + D-Glycero-D-manno-heptose 1-phosphate + H+ => ADP-D-glycero-D-manno-heptose + Diphosphate | cytosol | 2.7.7.70 | WP_038161804.1 or WP_054178877.1 | -
ADP-D-glycero-D-manno-heptose epimerase | ADP-D-glycero-D-manno-heptose => ADP-L-glycero-D-manno-heptose | cytosol | 5.1.3.20 | WP_054178029.1 | -
UDP-glucuronate C-4'' decarboxylase | NAD+ + UDP-D-glucuronate => CO2 + NADH + UDP-4-keto-pyranose | cytosol | 1.1.1.305 | WP_054177938.1 | -
UDP-4''-ketopentose:UDP-4-amino-4-deoxy-L-arabinose aminotransferase | L-Glutamate + UDP-4-keto-pyranose <=> 2-Oxoglutarate + Uridine 5''-diphospho-{beta}-4-deoxy-4-amino-L-arabinose | cytosol | 2.6.1.87 | WP_054177940.1 or WP_054180710.1 | -
UDP-L-Ara4N formyltransferase | 10-Formyltetrahydrofolate + Uridine 5''-diphospho-{beta}-4-deoxy-4-amino-L-arabinose => H+ + 5,6,7,8-Tetrahydrofolate + Uridine 5''-diphospho-{beta}-4-deoxy-4-formamido-L-arabinose | cytosol | 2.1.2.13 | WP_054177938.1 | -

Genes: WP_054178165.1, WP_054178166.1, WP_054179021.1, WP_054179022.1, WP_054179023.1, WP_054178029.1, WP_054179137.1, WP_054179353.1, WP_054178034.1, WP_049847164.1, WP_054180995.1, WP_054180289.1, WP_054180993.1, WP_054178708.1, WP_054180653.1, WP_054180634.1, WP_081005594.1, WP_054178037.1, WP_038161804.1, WP_054178877.1, WP_054178447.1, WP_054178031.1, WP_054178030.1, WP_081005593.1, WP_054180598.1, WP_054179133.1, WP_054179020.1, WP_054180855.1, WP_054177936.1, WP_054180454.1, WP_081005596.1, WP_054178431.1, WP_054178040.1, WP_054177975.1, WP_038155472.1, WP_049857052.1, WP_054179595.1, WP_054179136.1, WP_038155524.1, WP_054178430.1, WP_000103754.1, WP_054177938.1, WP_054177940.1, WP_054180710.1, WP_054178364.1, WP_054177934.1, WP_054177935.1, WP_054177937.1, WP_054177939.1, WP_054180397.1, WP_054180414.1